Capsule polysaccharide biosynthesis in Lactobacillus hamsteri DSM 5661 = JCM 6256

Class: Capsule biogenesis. Proteins placed by automatic annotation (unreviewed entries).

Member: non-specific protein-tyrosine kinase (EC 2.7.10.2). Genes: FC39_GL000915 (A0A0R1YC58)
  L-tyrosyl-[protein] + ATP = O-phospho-L-tyrosyl-[protein] + ADP + H(+) [RHEA:10596]
